# Protein translocation > nucleus > nucleocytoplasmic transport > nuclear pore complex (NPC) > cytoplasmic filaments > nucleoporin (NUP214)

Organism: Spirodela polyrhiza
Source: MapMan bin assignment (PLAZA 5.0)

Genes assigned to this bin (2):
- Spipo3G0014800
- Spipo3G0014900

Identifier: 23.5.1.1.7.1
Parent bin: Protein translocation > nucleus > nucleocytoplasmic transport > nuclear pore complex (NPC) > cytoplasmic filaments
